One subsystem of EMBL GEMs Chloroflexus islandicus isl 2, a genome-scale metabolic model of Chloroflexus islandicus isl 2: 8 reactions and 10 genes.
The model file names no subsystems; reactions are grouped by the subsystem or pathway that their identifiers have in BiGG, VMH, KEGG or MetaCyc, so a group may be only a fragment of its pathway.

1. Acetyl-CoA synthetase, EC 6.2.1.1
   Acetate + ATP + CoA -> Acetyl-CoA + AMP + Diphosphate  (cytosol)
   Genes: WP_066785755.1 or WP_066788896.1 or WP_066790295.1

2. Acetaldehyde dehydrogenase (acetylating), EC 1.2.1.10
   Acetaldehyde + CoA + NAD+ <-> Acetyl-CoA + H+ + NADH  (cytosol)
   Genes: WP_066784211.1

3. Phosphotransacetylase, EC 2.3.1.8
   Acetyl-CoA + Phosphate <-> Acetyl phosphate + CoA  (cytosol)
   Genes: WP_066787346.1

4. Aldose reductase (acetol)
   Acetol + H+ + NADPH -> (S)-Propane-1,2-diol + NADP+  (cytosol)

5. Lactate racemase, EC 5.1.2.1
   L-Lactate <-> D-Lactate  (cytosol)

6. Pyruvate synthase
   CoA + 2 Flavodoxin semi oxidized + Pyruvate -> Acetyl-CoA + CO2 + 2 Flavodoxin reduced + H+  (cytosol)
   Genes: WP_066782347.1

7. Alcohol dehydrogenase  reverse rxn  acetaldehyde   ethanol, EC 1.1.1.71
   Acetaldehyde + H+ + NADH -> Ethanol + NAD+  (cytosol)
   Genes: WP_066782852.1 or WP_066790158.1

8. Alcohol dehydrogenase (ethanol), EC 1.1.1.71
   Ethanol + NAD+ <-> Acetaldehyde + H+ + NADH  (cytosol)
   Genes: WP_066782852.1 or WP_066786644.1 or WP_066788035.1 or WP_066790158.1

Genes: WP_066784211.1, WP_066785755.1, WP_066788896.1, WP_066790295.1, WP_066782852.1, WP_066790158.1, WP_066786644.1, WP_066788035.1, WP_066782347.1, WP_066787346.1

Subsystem: Pyruvate metabolism